# Quorum sensing - Eggerthella sp. YY7918
KEGG pathway eyy02024
Organism: Eggerthella sp. YY7918 (Prokaryotes > Bacteria > Actinomycetota > Eggerthella)
Projected from a reference pathway through KEGG orthologs, so not all of it need apply to this organism.
Class: Cellular Processes > Cellular community - prokaryotes

Quorum sensing (QS) is a regulatory system that allows bacteria to share information about cell density and adjust gene expression accordingly. All QS bacteria produce and release chemical signal molecules called autoinducers (AIs) that increase in concentration as a function of cell density. The most commonly studied AIs belong to one of the following three categories: acylated homoserine lactones, also referred to as AI-1, used by Gram-negative bacteria; peptide signals, used by Gram-positive bacteria; and AI-2, used by both Gram-negative and Gram-positive bacteria. QS can be divided into at least 4 steps: production of AIs by the bacterial cell; release of AIs, either actively or passively, into the surrounding environment; recognition of AIs by specific receptors; and leading to changes in gene regulation once they exceed a threshold concentration. The processes controlled by QS include virulence, competence, conjugation, antibiotic production, motility, sporulation, and biofilm formation.

[Interactions and regulation (reference wiring, genes placed by orthology)]
- Oxygen activates BaeS.
- BaeS activates EGYY_02390 [ciaR] by phosphorylation.
- EGYY_22070 [nisK] activates EGYY_22060 [nisR] by phosphorylation.
- EGYY_22060 [nisR] induces expression of EGYY_22070 [nisK], EGYY_22060 [nisR], CcmA, EGYY_22040 [nisE] and EGYY_22050 [nisG].

[Genes]
- EGYY_06080: hypothetical protein [K07667]
- EGYY_01770: hypothetical protein [K01580; EC 4.1.1.15]
- EGYY_01760: hypothetical protein [K20265]
- PotE (EGYY_08410): amino acid transporter [K20265]
- PotE (EGYY_08450): amino acid transporter [K20265]
- BaeS (EGYY_02400): signal transduction histidine kinase [K14982; EC 2.7.13.3]
- EGYY_02390: hypothetical protein [K14983]
- OppA (EGYY_11610): ABC-type dipeptide/oligopeptide/nickel transport system, periplasmic component [K02035]
- EGYY_21730: hypothetical protein [K02035]
- EGYY_29380: hypothetical protein [K02035]
- EGYY_10000: hypothetical protein [K02033]
- EGYY_11600: hypothetical protein [K02033]
- EGYY_21720: hypothetical protein [K02033]
- EGYY_29370: hypothetical protein [K02033]
- EGYY_09990: hypothetical protein [K02031]
- DppC (EGYY_11590): ABC-type dipeptide/oligopeptide/nickel transport system, permease component [K02034]
- EGYY_21710: hypothetical protein [K02034]
- DppC (EGYY_29360): ABC-type dipeptide/oligopeptide/nickel transport system, permease component [K02034]
- DppD (EGYY_11580): ABC-type dipeptide/oligopeptide/nickel transport system, ATPase component [K02031]
- EGYY_21700: hypothetical protein [K02031]
- EGYY_29350: ATPase component of various ABC-type transport system [K02031]
- EGYY_09980: hypothetical protein [K02032]
- EGYY_11570: hypothetical protein [K02032]
- YidC_(BS) (EGYY_30340): preprotein translocase subunit YidC [K03217]
- EGYY_21350: hypothetical protein [K12257]
- SecE (EGYY_10350): preprotein translocase subunit SecE [K03073]
- SecG (EGYY_12940): preprotein translocase subunit [K03075]
- SecY (EGYY_24260): preprotein translocase subunit SecY [K03076]
- SecA (EGYY_19780): preprotein translocase subunit SecA [K03070; EC 7.4.2.8]
- EGYY_17220: hypothetical protein [K03110]
- Ffh (EGYY_17160): signal recognition particle GTPase [K03106; EC 3.6.5.4]
- EGYY_22070: hypothetical protein [K20487; EC 2.7.13.3]
- EGYY_22060: hypothetical protein [K20488]
- CcmA (EGYY_22030): ABC-type multidrug transport system, ATPase component [K20490]
- EGYY_22040: predicted periplasmic [K20491]
- EGYY_22050: hypothetical protein [K20492]
